germacrene biosynthesis

Organism: Amaranthus hypochondriacus
Source: AhypochondriacusCyc enzyme list, placed on PMN pathways by enzyme name (computationally predicted pathway/genome database)

Reactions in order:
1. (2E,6E)-farnesyl diphosphate => (E,E)-germacrene B + diphosphate (EC 4.2.3.71; RXN-8553)
   enzyme: germacrene B synthase, encoded by AH009954, AH010102
2. (2E,6E)-farnesyl diphosphate => germacrene C + diphosphate (EC 4.2.3.60; RXN-8561)
   no enzyme is linked to this step in the database
3. (2E,6E)-farnesyl diphosphate => (-)-germacrene D + diphosphate (EC 4.2.3.75; RXN-8562)
   no enzyme is linked to this step in the database
4. (2E,6E)-farnesyl diphosphate => (+)-germacrene D + diphosphate (EC 4.2.3.77; RXN-8939)
   no enzyme is linked to this step in the database
5. (2E,6E)-farnesyl diphosphate => (+)-(R)-germacrene-A + diphosphate (EC 4.2.3.23; RXN-11527)
   no enzyme is linked to this step in the database

Genes (2): AH009954, AH010102

Identifier: PWY-5733
Synonyms: germacrene pathway
Pathway class: Sesquiterpenoid Biosynthesis
Linked pathways: germacrene A -> costunolide biosynthesis I; (2E,6E)-farnesyl diphosphate -> trans, trans-farnesyl diphosphate biosynthesis
Expected taxonomic range: Magnoliopsida
Expected taxonomic range: Magnoliopsida
References: PMID 14756770, 16839518, 9701594, 12127586, 9482865, 12031443

Summary (from the reference record of this pathway):
Germacrenes are the bitter sesquiterpene olefins produced by a number of plants as compounds that possess antifeedant, antimicrobial and insecticidal properties and they are also insect pheromones. There are 4 known types of germacrenes, germacrene A, (E,E)-germacrene B, germacrene C, (-)-germacrene D, which are unstable due to their susceptibility to proton-induced cyclization towards α-selinen and β-selinene [PMID 9701594]. Most of these compounds can exist as enantiomers. germacrene A is postulated to be an intermediate bound to sesquiterpene cyclase in biosynthesis of patchoulol, aristolochene, capsidiol and vetispiradiene. (-)-germacrene D role in insect response studies shows that, the insect neurons targetting this compound, is highly selective for it amongst a host of similar compounds and conveys the significance of compounds as biological signals to the insects. Germacrene synthases, the specific sesquiterpene synthase that cyclizes (2E,6E)-farnesyl diphosphate into germacrenes have been isolated from a number of plants including, Solidago canadensis [PMID 12127586], Solanum lycopersicum [PMID 9482865], Lactuca sativa [PMID 12031443] and others. The enantiomeric-specific synthases produce different enantiomeric products [PMID 16839518]. The biosynthesis of these compounds involves stereoselective oxidizing enzymes that might be useful as catalysts in organic syntheses [PMID 9701594]. Active site modification and mutagenesis studies show that subtle changes in the active site residues are necessary for carrying out the synthesis of enantiomeric germacrenes [PMID 12127586].
